Biosynthesis of various plant secondary metabolites - Methanosphaera sp. ISO3-F5
KEGG pathway meis00999
Organism: Methanosphaera sp. ISO3-F5 (Prokaryotes > Archaea > Methanobacteriota > Methanosphaera)
Genes are placed on KEGG's reference pathway by orthology. The organism may not use every step.
Class: Metabolism > Biosynthesis of other secondary metabolites

[Reactions]
L-Methionine => S-Adenosyl-L-methionine. Orthophosphate + Diphosphate + S-Adenosyl-L-methionine <=> ATP + L-Methionine + H2O (R00177, EC 2.5.1.6). Catalysed by S-adenosylmethionine synthetase: PXD04_03105.
3-Dehydroshikimate => 3,5-Dehydroshikimate. 3-Dehydroshikimate + NADP+ <=> 3,5-Dehydroshikimate + NADPH + H+ (R12885, EC 1.1.1.25). Catalysed by shikimate dehydrogenase: aroE (PXD04_06190).
